Protein lipoylation via endogenous pathway in Streptomyces cellostaticus

Class: Protein modification. Proteins placed by automatic annotation (unreviewed entries).

Sub-pathway: protein N(6)-(lipoyl)lysine from octanoyl-[acyl-carrier-protein]
Step 1 of 2: lipoyl(octanoyl) transferase (EC 2.3.1.181). Genes: lipB (AQI88_06010, A0A124HDJ9)
  octanoyl-[ACP] + L-lysyl-[protein] = N(6)-octanoyl-L-lysyl-[protein] + holo-[ACP] + H(+) [RHEA:17665]
Step 2 of 2: lipoyl synthase (EC 2.8.1.8). Genes: lipA (AQI88_06015, A0A117PXY9)
  [[Fe-S] cluster scaffold protein carrying a second [4Fe-4S](2+) cluster] + N(6)-octanoyl-L-lysyl-[protein] + 2 oxidized [2Fe-2S]-[ferredoxin] + 2 S-adenosyl-L-methionine + 4 H(+) = [[Fe-S] cluster scaffold protein] + N(6)-[(R)-dihydrolipoyl]-L-lysyl-[protein] + 4 Fe(3+) + 2 hydrogen sulfide + 2 5'-deoxyadenosine + 2 L-methionine + 2 reduced [2Fe-2S]-[ferredoxin] [RHEA:16585]
